# Protein homeostasis > autophagy > phagophore expansion > ATG8-phosphatidylethanolamine conjugation system

Organism: Lupinus albus
Source: MapMan bin assignment (PLAZA 5.0)

Protein homeostasis > autophagy > phagophore expansion > ATG8-phosphatidylethanolamine conjugation system > ubiquitin-fold protein (ATG8) (15):
- Lalb_Chr03g0028721
- Lalb_Chr18g0056401
- Lalb_Chr19g0135921
- Lalb_Chr12g0196071
- Lalb_Chr14g0375811
- Lalb_Chr21g0309781
- Lalb_Chr24g0393211
- Lalb_Chr20g0118681
- Lalb_Chr13g0304231
- Lalb_Chr15g0087641
- Lalb_Chr07g0181791
- Lalb_Chr02g0147021
- Lalb_Chr18g0056411
- Lalb_Chr20g0118691
- Lalb_Chr05g0225751

Protein homeostasis > autophagy > phagophore expansion > ATG8-phosphatidylethanolamine conjugation system > ATG8-maturation peptidase (ATG4) (2):
Lalb_Chr01g0021691, Lalb_Chr03g0040611

Protein homeostasis > autophagy > phagophore expansion > ATG8-phosphatidylethanolamine conjugation system > ATG8-conjugation E2 protein (ATG3) (2):
- Lalb_Chr01g0000281
- Lalb_Chr19g0126281

Identifier: 19.3.3.4
Parent bin: Protein homeostasis > autophagy > phagophore expansion
Child terms with annotated genes: Protein homeostasis > autophagy > phagophore expansion > ATG8-phosphatidylethanolamine conjugation system > ubiquitin-fold protein (ATG8) (15); Protein homeostasis > autophagy > phagophore expansion > ATG8-phosphatidylethanolamine conjugation system > ATG8-maturation peptidase (ATG4) (2); Protein homeostasis > autophagy > phagophore expansion > ATG8-phosphatidylethanolamine conjugation system > ATG8-conjugation E2 protein (ATG3) (2)
